# Nitrogen metabolism - Aquiluna sp. KACHI24
KEGG pathway aqk00910
Organism: Aquiluna sp. KACHI24 (Prokaryotes > Bacteria > Actinomycetota > Aquiluna)
The steps and any description are KEGG's general ones. This genome's genes are matched to them by orthology.
Only part of this genome's gene assignments is listed here.
Class: Metabolism > Energy metabolism

The biological process of the nitrogen cycle is a complex interplay among different microorganisms catalyzing different reactions, where nitrogen is found in various oxidation states ranging from +5 in nitrate to -3 in ammonia. The core nitrogen cycle involves four reduction pathways and two oxidation pathways. Nitrogen fixation is the process of reducing atmospheric molecular nitrogen to ammonia, a biologically useful reduced form incorporated into amino acids and other vital compounds. The ability of fixing atmospheric nitrogen by the nitrogenase enzyme complex is present in restricted prokaryotes (diazotrophs). The other reduction pathways are assimilatory nitrate reduction and dissimilatory nitrate reduction both for conversion to ammonia, and denitrification. Denitrification is a respiration in which nitrate or nitrite is reduced as a terminal electron acceptor under low oxygen or anoxic conditions, producing gaseous nitrogen compounds (N2, NO and N2O) to the atmosphere. The two oxidation pathways are nitrification and anaerobic ammonium oxidation (anammox). Nitrification is the oxidation of ammonia (NH3) with oxygen into nitrite followed by the oxidation of nitrite into nitrate. The first step is performed by ammonia-oxidizing microorganisms (e.g., Nitrosomonas and Nitrosococcus) and the second step by nitrite-oxidizing microorganisms (e.g., Nitrobacter). Anammox is a biochemical process of oxidizing ammonium (NH4+) into dinitrogen gas (N2) using nitrite as an electron acceptor. It occurs in the anammoxosome, a membrane bound compartment inside the cytoplasm, of anammox bacteria (e.g., Planctomycetes).

## Reactions
* Ammonia => L-Glutamine. ATP + L-Glutamate + Ammonia <=> ADP + Orthophosphate + L-Glutamine (R00253, EC 6.3.1.2). Catalysed by glutamine synthetase: AKACHI_07000, AKACHI_07020.
* L-Glutamate <=> Ammonia. L-Glutamate + NADP+ + H2O <=> 2-Oxoglutarate + Ammonia + NADPH + H+ (R00248, EC 1.4.1.13). Catalysed by glutamate synthase (NADPH) large chain: AKACHI_06120; glutamate synthase (NADPH) small chain: gltD (AKACHI_06110).
* L-Glutamine => L-Glutamate. 2 L-Glutamate + NADP+ <=> L-Glutamine + 2-Oxoglutarate + NADPH + H+ (R00114, EC 1.4.1.13). Catalysed by glutamate synthase (NADPH) large chain: AKACHI_06120; glutamate synthase (NADPH) small chain: gltD.
